Organism: Lolium perenne
Source: MapMan bin assignment (PLAZA 5.0)

Subgroup 1 (1):
V3.Lp_chr7_0.1G3646

Subgroup 2 (1):
V3.Lp_chr4_0G10314

Co-chaperone (1):
V3.Lp_chr5_0G14412

Diphthine methyl ester synthase (1):
V3.Lp_chr4_0G20578

Synthetase (1):
V3.Lp_chr6_0G19914

Diphthine amidation accessory (1):
V3.Lp_chr4_0G3882

MapMan bin: Protein biosynthesis > translation elongation > eEF2 mRNA-translocation factor activity > regulatory eEF2 diphthamide-modification
Identifier: 17.5.2.2
Parent bin: Protein biosynthesis > translation elongation > eEF2 mRNA-translocation factor activity
Child terms with annotated genes: Protein biosynthesis > translation elongation > eEF2 mRNA-translocation factor activity > regulatory eEF2 diphthamide-modification > diphthamide biosynthesis protein (DPH1) (1); Protein biosynthesis > translation elongation > eEF2 mRNA-translocation factor activity > regulatory eEF2 diphthamide-modification > diphthamide biosynthesis protein (DPH2) (1); Protein biosynthesis > translation elongation > eEF2 mRNA-translocation factor activity > regulatory eEF2 diphthamide-modification > diphthamide biosynthesis co-chaperone (DPH4) (1); Protein biosynthesis > translation elongation > eEF2 mRNA-translocation factor activity > regulatory eEF2 diphthamide-modification > diphthine methyl ester synthase (DPH5) (1); Protein biosynthesis > translation elongation > eEF2 mRNA-translocation factor activity > regulatory eEF2 diphthamide-modification > diphthamide synthetase (DPH6) (1); Protein biosynthesis > translation elongation > eEF2 mRNA-translocation factor activity > regulatory eEF2 diphthamide-modification > diphthine amidation accessory protein (DPH7) (1)
